Pathway: Porphyrin metabolism - Shewanella psychrophila
KEGG pathway spsw00860
Organism: Shewanella psychrophila (Prokaryotes > Bacteria > other Gammaproteobacteria > Shewanella)
The steps and any description are KEGG's general ones. This genome's genes are matched to them by orthology.
Class: Metabolism > Metabolism of cofactors and vitamins

Porphyrins are a group of chemical compounds with the backbone ring structure consisting of four linked pyrrole units. Metal complexes of porphyrins, as well as those of corrinoids with the one-carbon shorter ring structure, play important biological roles. They include iron-containing heme, magnesium-containing chlorophyll, nickel-containing coenzyme F430 and cobalt-containing cobamide (such as vitamin B12 coenzyme) as shown in this map.

## Heme biosynthesis, plants and bacteria, glutamate => heme (module M00121, complete in this genome)
1) L-Glutamate => L-Glutamyl-tRNA(Glu). tRNA(Glu) + L-Glutamate + ATP <=> L-Glutamyl-tRNA(Glu) + Diphosphate + AMP (R05578, EC 6.1.1.17). Catalysed by glutamyl-tRNA synthetase: Sps_03648.
2) L-Glutamyl-tRNA(Glu) => (S)-4-Amino-5-oxopentanoate. L-Glutamyl-tRNA(Glu) + NADPH + H+ <=> (S)-4-Amino-5-oxopentanoate + tRNA(Glu) + NADP+ (R04109, EC 1.2.1.70). Catalysed by glutamyl-tRNA reductase: Sps_04343.
3) (S)-4-Amino-5-oxopentanoate => 5-Aminolevulinate. 5-Aminolevulinate <=> (S)-4-Amino-5-oxopentanoate (R02272, EC 5.4.3.8). Catalysed by glutamate-1-semialdehyde 2,1-aminomutase: Sps_02536, Sps_04565.
4) 5-Aminolevulinate => Porphobilinogen. 2 5-Aminolevulinate <=> Porphobilinogen + 2 H2O (R00036, EC 4.2.1.24). Catalysed by porphobilinogen synthase: Sps_01534, Sps_03058.
5) Porphobilinogen => Hydroxymethylbilane. 4 Porphobilinogen + H2O <=> Hydroxymethylbilane + 4 Ammonia (R00084, EC 2.5.1.61). Catalysed by hydroxymethylbilane synthase: Sps_03089.
6) Hydroxymethylbilane => Uroporphyrinogen III. Hydroxymethylbilane <=> Uroporphyrinogen III + H2O (R03165, EC 4.2.1.75). Catalysed by uroporphyrinogen-III synthase: Sps_03090.
7) Uroporphyrinogen III => Coproporphyrinogen III. Uroporphyrinogen III <=> Coproporphyrinogen III + 4 CO2 (R03197, EC 4.1.1.37). Catalysed by uroporphyrinogen decarboxylase: Sps_03183.
8) Coproporphyrinogen III => Protoporphyrinogen IX. Coproporphyrinogen III + Oxygen <=> Protoporphyrinogen IX + 2 CO2 + 2 H2O (R03220, EC 1.3.3.3). Catalysed by coproporphyrinogen III oxidase: Sps_00076. Alternatively: Coproporphyrinogen III + 2 S-Adenosyl-L-methionine <=> Protoporphyrinogen IX + 2 CO2 + 2 L-Methionine + 2 5'-Deoxyadenosine (R06895, EC 1.3.98.3). Catalysed by oxygen-independent coproporphyrinogen III oxidase: Sps_00130.
9) Protoporphyrinogen IX => Protoporphyrin. Protoporphyrinogen IX + 3 Quinone <=> Protoporphyrin + 3 Hydroquinone (R09489, EC 1.3.5.3). Catalysed by menaquinone-dependent protoporphyrinogen oxidase: Sps_00060, Sps_00062, Sps_02782.
10) Protoporphyrin => Heme. Protoporphyrin + Fe2+ <=> Heme + 2 H+ (R00310, EC 4.98.1.1). Catalysed by protoporphyrin/coproporphyrin ferrochelatase: Sps_01665.

## Cobalamin biosynthesis, cobyrinate a,c-diamide => cobalamin (module M00122, complete in this genome)
1) Cob(II)yrinate a,c diamide => Adenosyl cobyrinate a,c diamide. 2 ATP + 2 Cob(II)yrinate a,c diamide + [Reduced NADPH---hemoprotein reductase] <=> 2 Triphosphate + 2 Adenosyl cobyrinate a,c diamide + [Oxidized NADPH---hemoprotein reductase] (R12184, EC 2.5.1.17). Catalysed by cob(I)alamin adenosyltransferase: Sps_04783.
2) Adenosyl cobyrinate a,c diamide => Adenosyl cobyrinate hexaamide. Adenosyl cobyrinate a,c diamide + 4 L-Glutamine + 4 ATP + 4 H2O <=> Adenosyl cobyrinate hexaamide + 4 L-Glutamate + 4 Orthophosphate + 4 ADP (R05225, EC 6.3.5.10). Catalysed by adenosylcobyric acid synthase: Sps_04784.
3) Adenosyl cobyrinate hexaamide => Adenosyl cobinamide. ATP + Adenosyl cobyrinate hexaamide + (R)-1-Aminopropan-2-ol <=> ADP + Orthophosphate + Adenosyl cobinamide (R07302, EC 6.3.1.10). Catalysed by adenosylcobinamide-phosphate synthase: Sps_02460.
4) Adenosyl cobinamide => Adenosyl cobinamide phosphate. Adenosyl cobinamide + ATP <=> Adenosyl cobinamide phosphate + ADP (R05221, EC 2.7.1.156). Catalysed by adenosylcobinamide kinase / adenosylcobinamide-phosphate guanylyltransferase: Sps_04785. Alternatively: Adenosyl cobinamide + GTP <=> Adenosyl cobinamide phosphate + GDP (R06558, EC 2.7.1.156). Catalysed by adenosylcobinamide kinase / adenosylcobinamide-phosphate guanylyltransferase: Sps_04785.
  Alternative to steps 3-4: Adenosyl cobyrinate hexaamide => Adenosyl cobinamide phosphate. Adenosyl cobyrinate hexaamide + D-1-Aminopropan-2-ol O-phosphate + ATP <=> Adenosyl cobinamide phosphate + ADP + Orthophosphate (R06529, EC 6.3.1.10). Catalysed by adenosylcobinamide-phosphate synthase: Sps_02460.
5) Adenosyl cobinamide phosphate => Adenosine-GDP-cobinamide. Adenosyl cobinamide phosphate + GTP <=> Adenosine-GDP-cobinamide + Diphosphate (R05222, EC 2.7.7.62). Catalysed by adenosylcobinamide kinase / adenosylcobinamide-phosphate guanylyltransferase: Sps_04785.
6) New starting compound: Dimethylbenzimidazole => N1-(5-Phospho-alpha-D-ribosyl)-5,6-dimethylbenzimidazole. Nicotinate D-ribonucleotide + Dimethylbenzimidazole <=> Nicotinate + N1-(5-Phospho-alpha-D-ribosyl)-5,6-dimethylbenzimidazole + H+ (R04148, EC 2.4.2.21). Catalysed by nicotinate-nucleotide--dimethylbenzimidazole phosphoribosyltransferase: Sps_04787.
7) N1-(5-Phospho-alpha-D-ribosyl)-5,6-dimethylbenzimidazole => alpha-Ribazole. N1-(5-Phospho-alpha-D-ribosyl)-5,6-dimethylbenzimidazole + H2O <=> alpha-Ribazole + Orthophosphate (R04594, EC 3.1.3.73). Catalysed by alpha-ribazole phosphatase: Sps_04790.
8) Adenosine-GDP-cobinamide + alpha-Ribazole => Cobamide coenzyme. Cobamide coenzyme + GMP <=> Adenosine-GDP-cobinamide + alpha-Ribazole (R05223, EC 2.7.8.26). Catalysed by adenosylcobinamide-GDP ribazoletransferase: Sps_04786.

## Siroheme biosynthesis, glutamyl-tRNA => siroheme (module M00846, partly present)
1) L-Glutamyl-tRNA(Glu) => (S)-4-Amino-5-oxopentanoate. Reaction R04109 (Sps_04343), as in step 2 of module M00121.
2) (S)-4-Amino-5-oxopentanoate => 5-Aminolevulinate. Reaction R02272 (Sps_02536, Sps_04565), as in step 3 of module M00121.
3) 5-Aminolevulinate => Porphobilinogen. Reaction R00036 (Sps_01534, Sps_03058), as in step 4 of module M00121.
4) Porphobilinogen => Hydroxymethylbilane. Reaction R00084 (Sps_03089), as in step 5 of module M00121.
5) Hydroxymethylbilane => Uroporphyrinogen III. Reaction R03165 (Sps_03090), as in step 6 of module M00121.
6) Uroporphyrinogen III => Precorrin 2. 2 S-Adenosyl-L-methionine + Uroporphyrinogen III <=> 2 S-Adenosyl-L-homocysteine + Precorrin 2 (R03194, EC 2.1.1.107). Catalysed by uroporphyrin-III C-methyltransferase: Sps_01595, Sps_02789; uroporphyrin-III C-methyltransferase: Sps_03091.
7) Precorrin 2 => Sirohydrochlorin. Precorrin 2 + NAD+ <=> Sirohydrochlorin + NADH + H+ (R03947, EC 1.3.1.76). Catalysed by precorrin-2 dehydrogenase: Sps_03603.
8) Sirohydrochlorin => Siroheme. Reaction R02864. No gene is listed for this step.

## Further reactions
  Hydrogenobyrinate a,c diamide => Cob(II)yrinate a,c diamide. Hydrogenobyrinate a,c diamide + Cobalt ion + ATP + H2O <=> Cob(II)yrinate a,c diamide + Orthophosphate + ADP + H+ (R05227, EC 6.6.1.2). Catalysed by cobaltochelatase CobN: Sps_01550.
  Coproporphyrin III => Fe-coproporphyrin III. Fe-coproporphyrin III + 2 H+ <=> Coproporphyrin III + Fe2+ (R11329, EC 4.99.1.9). Catalysed by protoporphyrin/coproporphyrin ferrochelatase: Sps_01665.
  Cob(I)yrinate a,c diamide => Adenosyl cobyrinate a,c diamide. Cob(I)yrinate a,c diamide + ATP <=> Adenosyl cobyrinate a,c diamide + Triphosphate (R05220, EC 2.5.1.17). Catalysed by cob(I)alamin adenosyltransferase: Sps_04783.
  Uroporphyrinogen I => Coproporphyrinogen I. Uroporphyrinogen I <=> Coproporphyrinogen I + 4 CO2 (R04972, EC 4.1.1.37). Catalysed by uroporphyrinogen decarboxylase: Sps_03183.
  Fe2+ => Fe3+. Oxygen + 4 Fe2+ + 4 H+ <=> 4 Fe3+ + 2 H2O (R00078, EC 1.16.3.1). Catalysed by bacterioferritin: Sps_00896, Sps_00897, Sps_04293, Sps_04294.
  Heme => Heme O. Heme + H2O + trans,trans-Farnesyl diphosphate <=> Heme O + Diphosphate (R07411, EC 2.5.1.141). Catalysed by heme o synthase: Sps_00254, Sps_05647.
  Heme O => Heme A. Heme O + H2O + 2 Acceptor <=> Heme A + 2 Reduced acceptor (R07412, EC 1.17.99.9). Catalysed by heme a synthase: Sps_00255.
  Heme => Biliverdin-IX-delta + Fe2+. Heme + 3 Reduced acceptor + 3 Oxygen <=> Biliverdin-IX-delta + CO + Fe2+ + 3 Acceptor + 3 H2O (R11816, EC 1.14.99.58). Catalysed by heme oxygenase (biliverdin-IX-beta and delta-forming): Sps_03522, Sps_04896.
  Heme => Biliverdin-IX-beta + Fe2+. Heme + 3 Reduced acceptor + 3 Oxygen <=> Biliverdin-IX-beta + CO + Fe2+ + 3 Acceptor + 3 H2O (R11817, EC 1.14.99.58). Catalysed by heme oxygenase (biliverdin-IX-beta and delta-forming): Sps_03522, Sps_04896.
  Cob(I)alamin => Cobamide coenzyme. ATP + Cob(I)alamin <=> Triphosphate + Cobamide coenzyme (R01492, EC 2.5.1.17). Catalysed by cob(I)alamin adenosyltransferase: Sps_04783.
  Cobinamide => Adenosyl cobinamide. ATP + Cobinamide <=> Triphosphate + Adenosyl cobinamide (R07268, EC 2.5.1.17). Catalysed by cob(I)alamin adenosyltransferase: Sps_04783.

## Modules complete in this genome
  Heme biosynthesis, plants and bacteria, glutamate => heme (M00121)
  Cobalamin biosynthesis, cobyrinate a,c-diamide => cobalamin (M00122)
